Organism: Actinomadura rayongensis. Proteins placed by automatic annotation (unreviewed entries).

Sub-pathway: sulfite from sulfate
Step 2 of 3: adenylyl-sulfate kinase (EC 2.7.1.25). Genes: cysC (GQ466_10520, A0A6I4WCK0)
  adenosine 5'-phosphosulfate + ATP = 3'-phosphoadenylyl sulfate + ADP + H(+) [RHEA:24152]

Pathway: hydrogen sulfide biosynthesis (sulfur metabolism) in Actinomadura rayongensis.
